Organism: Zostera marina
Source: MapMan bin assignment (PLAZA 5.0)

Genes assigned to this bin (1):
- Zosma01g31330

MapMan bin: Cellular respiration > oxidative phosphorylation > NADH dehydrogenase complex > non-core modules > beta subcomplex > component NDUFB9
Identifier: 2.4.1.4.2.7
Parent bin: Cellular respiration > oxidative phosphorylation > NADH dehydrogenase complex > non-core modules > beta subcomplex
